L-arginine biosynthesis in Mucilaginibacter ginsenosidivorax

Class: Amino-acid biosynthesis. Proteins placed by automatic annotation (unreviewed entries).

Sub-pathway: N(2)-acetyl-L-ornithine from L-glutamate
Step 2 of 4: acetylglutamate kinase (EC 2.7.2.8). Genes: argB (FSB76_31405, A0A5B8WBM8)
  N-acetyl-L-glutamate + ATP = N-acetyl-L-glutamyl 5-phosphate + ADP [RHEA:14629]
Step 3 of 4: N-acetyl-gamma-glutamyl-phosphate reductase (EC 1.2.1.38). Genes: argC (FSB76_31375, A0A5B8W8A6)
  N-acetyl-L-glutamate 5-semialdehyde + phosphate + NADP(+) = N-acetyl-L-glutamyl 5-phosphate + NADPH + H(+) [RHEA:21588]

Sub-pathway: carbamoyl phosphate from bicarbonate
Step 1 of 1: carbamoyl-phosphate synthase (glutamine-hydrolyzing) (EC 6.3.5.5). Genes: carA (FSB76_05630, A0A5B8VVD5)
  hydrogencarbonate + L-glutamine + 2 ATP + H2O = carbamoyl phosphate + L-glutamate + 2 ADP + phosphate + 2 H(+) [RHEA:18633]
  L-glutamine + H2O = L-glutamate + NH4(+) [RHEA:15889]

Sub-pathway: L-arginine from L-ornithine and carbamoyl phosphate
Step 3 of 3: argininosuccinate lyase (EC 4.3.2.1). Genes: argH (FSB76_21350, A0A5B8W3R1)
  2-(N(omega)-L-arginino)succinate = fumarate + L-arginine [RHEA:24020]

Not placed at a step:
Member: N-succinylornithine carbamoyltransferase (EC 2.1.3.11). Genes: argF' (FSB76_31385, A0A5B8WCF4)
  N(2)-succinyl-L-ornithine + carbamoyl phosphate = N(2)-succinyl-L-citrulline + phosphate + H(+) [RHEA:25884]
Other members. Genes: argG (FSB76_31365, A0A5B8WEF8)
